Pathway: RNA degradation - Pseudoduganella lutea
KEGG pathway plue03018
Organism: Pseudoduganella lutea (Prokaryotes > Bacteria > Betaproteobacteria > Pseudoduganella)
The steps and any description are KEGG's general ones. This genome's genes are matched to them by orthology.
Only part of this genome's gene assignments is listed here.
Class: Genetic Information Processing > Folding, sorting and degradation

## Genes
* ppk1 (EWM63_02590): polyphosphate kinase [K00937; EC 2.7.4.1]
* pnp (EWM63_21105): polyribonucleotide nucleotidyltransferase [K00962; EC 2.7.7.8]
* pcnB (EWM63_15705): poly(A) polymerase [K00970; EC 2.7.7.19]
* dnaK (EWM63_15560): molecular chaperone DnaK [K04043]
* groL (EWM63_18330): chaperonin GroEL [K04077; EC 5.6.1.7]
* rnr (EWM63_02360): ribonuclease R [K12573; EC 3.1.13.1]
* ppk2 (EWM63_30640): polyphosphate kinase [K22468; EC 2.7.4.34]
